Pathway: Phosphotransferase system (PTS) - Xanthomonas theicola
KEGG pathway xth02060
Organism: Xanthomonas theicola (Prokaryotes > Bacteria > other Gammaproteobacteria > Xanthomonas)
Genes are placed on KEGG's reference pathway by orthology. The organism may not use every step.
Only part of this genome's gene assignments is listed here.
Class: Environmental Information Processing > Membrane transport

Interactions and regulation (reference wiring, genes placed by orthology):
  ptsP activates ptsP by phosphorylation.
  ptsP activates G4Q83_05125 [fruA] by phosphorylation.
  D-Mannose is linked to G4Q83_05710 [manXa] (relation type not given).
  G4Q83_05710 [manXa] is linked to D-Mannose 6-phosphate (relation type not given).
  G4Q83_05130 [fruK] is linked to beta-D-Fructose 1,6-bisphosphate (relation type not given).

Genes:
  G4Q83_05130: 1-phosphofructokinase family hexose kinase [K00882; EC 2.7.1.56]
  G4Q83_05125: PTS fructose transporter subunit EIIBC [K02770; EC 2.7.1.202]
  G4Q83_05710: PTS fructose IIA subunit family protein [K02793; EC 2.7.1.191]
  ptsP (G4Q83_05700): phosphoenolpyruvate--protein phosphotransferase [K08483; EC 2.7.3.9]
  ptsP (G4Q83_05135): phosphoenolpyruvate--protein phosphotransferase [K23993; EC 2.7.3.9, 2.7.1.202]
